Organism: Oryza glaberrima
Source: PlantRegMap (part 1 of 14)

Genes with the motif in their promoter (21139):
COQ6, eif(iso)4g, EPlOGLG00000000046, EPlOGLG00000000050, EPlOGLG00000000116, EPlOGLG00000000154, EPlOGLG00000000162, EPlOGLG00000000180, EPlOGLG00000000185, EPlOGLG00000000192, EPlOGLG00000000268, EPlOGLG00000000269, EPlOGLG00000000326, EPlOGLG00000000330, EPlOGLG00000000333, EPlOGLG00000000334, EPlOGLG00000000336, EPlOGLG00000000338, EPlOGLG00000000339, EPlOGLG00000000388, EPlOGLG00000000389, EPlOGLG00000000391, EPlOGLG00000000392, EPlOGLG00000000440, EPlOGLG00000000443,
EPlOGLG00000000522, EPlOGLG00000000523, EPlOGLG00000000525, EPlOGLG00000000527, EPlOGLG00000000587, EPlOGLG00000000592, EPlOGLG00000000669, EPlOGLG00000000708, EPlOGLG00000000720, EPlOGLG00000000725, EPlOGLG00000000726, EPlOGLG00000000736, EPlOGLG00000000737, EPlOGLG00000000753, EPlOGLG00000000764, EPlOGLG00000000767, EPlOGLG00000000772, EPlOGLG00000000774, EPlOGLG00000000778, EPlOGLG00000000782, EPlOGLG00000000783, EPlOGLG00000000789, EPlOGLG00000000815, EPlOGLG00000000816, EPlOGLG00000000818,
EPlOGLG00000000819, EPlOGLG00000000821, EPlOGLG00000000824, EPlOGLG00000000827, EPlOGLG00000000828, EPlOGLG00000000829, EPlOGLG00000000831, EPlOGLG00000000832, EPlOGLG00000000833, EPlOGLG00000000834, EPlOGLG00000000835, EPlOGLG00000000837, EPlOGLG00000000838, EPlOGLG00000000840, EPlOGLG00000000842, EPlOGLG00000000847, EPlOGLG00000000854, EPlOGLG00000000877, EPlOGLG00000000896, EPlOGLG00000000898, EPlOGLG00000000899, EPlOGLG00000000904, EPlOGLG00000000910, EPlOGLG00000000931, EPlOGLG00000000947,
EPlOGLG00000000975, EPlOGLG00000000976, EPlOGLG00000000977, EPlOGLG00000000978, EPlOGLG00000000979, EPlOGLG00000000980, EPlOGLG00000000981, EPlOGLG00000000984, EPlOGLG00000000994, EPlOGLG00000001016, EPlOGLG00000001023, EPlOGLG00000001035, EPlOGLG00000001038, EPlOGLG00000001086, EPlOGLG00000001091, EPlOGLG00000001093, EPlOGLG00000001097, EPlOGLG00000001108, EPlOGLG00000001128, EPlOGLG00000001154, EPlOGLG00000001168, EPlOGLG00000001171, EPlOGLG00000001174, EPlOGLG00000001175, EPlOGLG00000001180,
EPlOGLG00000001197, EPlOGLG00000001204, EPlOGLG00000001205, EPlOGLG00000001206, EPlOGLG00000001208, EPlOGLG00000001209, EPlOGLG00000001210, EPlOGLG00000001214, EPlOGLG00000001216, EPlOGLG00000001217, EPlOGLG00000001218, EPlOGLG00000001221, EPlOGLG00000001222, EPlOGLG00000001239, EPlOGLG00000001240, EPlOGLG00000001244, EPlOGLG00000001249, EPlOGLG00000001253, EPlOGLG00000001255, EPlOGLG00000001262, EPlOGLG00000001263, EPlOGLG00000001273, EPlOGLG00000001303, EPlOGLG00000001315, EPlOGLG00000001327,
EPlOGLG00000001359, EPlOGLG00000001369, EPlOGLG00000001387, EPlOGLG00000001395, EPlOGLG00000001420, EPlOGLG00000001425, EPlOGLG00000001444, EPlOGLG00000001450, EPlOGLG00000001451, EPlOGLG00000001460, EPlOGLG00000001467, EPlOGLG00000001487, EPlOGLG00000001490, EPlOGLG00000001491, EPlOGLG00000001499, EPlOGLG00000001503, EPlOGLG00000001505, EPlOGLG00000001508, EPlOGLG00000001511, EPlOGLG00000001528, EPlOGLG00000001529, EPlOGLG00000001549, EPlOGLG00000001551, EPlOGLG00000001558, EPlOGLG00000001565,
EPlOGLG00000001567, EPlOGLG00000001568, EPlOGLG00000001569, EPlOGLG00000001570, EPlOGLG00000001577, EPlOGLG00000001585, EPlOGLG00000001587, EPlOGLG00000001588, EPlOGLG00000001591, EPlOGLG00000001593, EPlOGLG00000001594, EPlOGLG00000001595, EPlOGLG00000001596, EPlOGLG00000001598, EPlOGLG00000001600, EPlOGLG00000001602, EPlOGLG00000001610, EPlOGLG00000001612, EPlOGLG00000001613, EPlOGLG00000001615, EPlOGLG00000001620, EPlOGLG00000001622, EPlOGLG00000001625, EPlOGLG00000001627, EPlOGLG00000001629,
EPlOGLG00000001631, EPlOGLG00000001633, EPlOGLG00000001634, EPlOGLG00000001635, EPlOGLG00000001637, EPlOGLG00000001641, EPlOGLG00000001654, EPlOGLG00000001660, EPlOGLG00000001664, EPlOGLG00000001667, EPlOGLG00000001668, EPlOGLG00000001669, EPlOGLG00000001673, EPlOGLG00000001679, EPlOGLG00000001702, EPlOGLG00000001709, EPlOGLG00000001710, EPlOGLG00000001714, EPlOGLG00000001716, EPlOGLG00000001719, EPlOGLG00000001735, EPlOGLG00000001737, EPlOGLG00000001753, EPlOGLG00000001757, EPlOGLG00000001784,
EPlOGLG00000001785, EPlOGLG00000001788, EPlOGLG00000001795, EPlOGLG00000001796, EPlOGLG00000001798, EPlOGLG00000001799, EPlOGLG00000001800, EPlOGLG00000001803, EPlOGLG00000001806, EPlOGLG00000001814, EPlOGLG00000001818, EPlOGLG00000001819, EPlOGLG00000001820, EPlOGLG00000001821, EPlOGLG00000001823, EPlOGLG00000001824, EPlOGLG00000001825, EPlOGLG00000001828, EPlOGLG00000001829, EPlOGLG00000001832, EPlOGLG00000001834, EPlOGLG00000001836, EPlOGLG00000001837, EPlOGLG00000001838, EPlOGLG00000001839,
EPlOGLG00000001840, EPlOGLG00000001843, EPlOGLG00000001845, EPlOGLG00000001846, EPlOGLG00000001847, EPlOGLG00000001849, EPlOGLG00000001851, EPlOGLG00000001854, EPlOGLG00000001855, EPlOGLG00000001857, EPlOGLG00000001858, EPlOGLG00000001859, EPlOGLG00000001860, EPlOGLG00000001863, EPlOGLG00000001866, EPlOGLG00000001868, EPlOGLG00000001869, EPlOGLG00000001870, EPlOGLG00000001873, EPlOGLG00000001874, EPlOGLG00000001876, EPlOGLG00000001878, EPlOGLG00000001881, EPlOGLG00000001884, EPlOGLG00000001885,
EPlOGLG00000001886, EPlOGLG00000001887, EPlOGLG00000001888, EPlOGLG00000001889, EPlOGLG00000001894, EPlOGLG00000001895, EPlOGLG00000001896, EPlOGLG00000001897, EPlOGLG00000001899, EPlOGLG00000001903, EPlOGLG00000001904, EPlOGLG00000001906, EPlOGLG00000001907, EPlOGLG00000001909, EPlOGLG00000001910, EPlOGLG00000001913, EPlOGLG00000001917, EPlOGLG00000001919, EPlOGLG00000001920, EPlOGLG00000001924, EPlOGLG00000001927, EPlOGLG00000001928, EPlOGLG00000001931, EPlOGLG00000001933, EPlOGLG00000001934,
EPlOGLG00000001937, EPlOGLG00000001938, EPlOGLG00000001942, EPlOGLG00000001944, EPlOGLG00000001945, EPlOGLG00000001946, EPlOGLG00000001952, EPlOGLG00000001953, EPlOGLG00000001954, EPlOGLG00000001956, EPlOGLG00000001957, EPlOGLG00000001960, EPlOGLG00000001961, EPlOGLG00000001965, EPlOGLG00000001966, EPlOGLG00000001967, EPlOGLG00000001972, EPlOGLG00000001973, EPlOGLG00000001974, EPlOGLG00000001976, EPlOGLG00000001983, EPlOGLG00000001984, EPlOGLG00000001985, EPlOGLG00000001986, EPlOGLG00000001991,
EPlOGLG00000001992, EPlOGLG00000001993, EPlOGLG00000001994, EPlOGLG00000001995, EPlOGLG00000001996, EPlOGLG00000002001, EPlOGLG00000002004, EPlOGLG00000002013, EPlOGLG00000002017, EPlOGLG00000002019, EPlOGLG00000002025, EPlOGLG00000002035, EPlOGLG00000002036, EPlOGLG00000002039, EPlOGLG00000002052, EPlOGLG00000002072, EPlOGLG00000002101, EPlOGLG00000002103, EPlOGLG00000002109, EPlOGLG00000002110, EPlOGLG00000002111, EPlOGLG00000002116, EPlOGLG00000002118, EPlOGLG00000002119, EPlOGLG00000002121,
EPlOGLG00000002124, EPlOGLG00000002146, EPlOGLG00000002153, EPlOGLG00000002157, EPlOGLG00000002167, EPlOGLG00000002186, EPlOGLG00000002187, EPlOGLG00000002195, EPlOGLG00000002196, EPlOGLG00000002201, EPlOGLG00000002202, EPlOGLG00000002214, EPlOGLG00000002222, EPlOGLG00000002244, EPlOGLG00000002245, EPlOGLG00000002247, EPlOGLG00000002271, EPlOGLG00000002272, EPlOGLG00000002275, EPlOGLG00000002278, EPlOGLG00000002293, EPlOGLG00000002294, EPlOGLG00000002296, EPlOGLG00000002299, EPlOGLG00000002300,
EPlOGLG00000002304, EPlOGLG00000002308, EPlOGLG00000002310, EPlOGLG00000002317, EPlOGLG00000002318, EPlOGLG00000002319, EPlOGLG00000002323, EPlOGLG00000002327, EPlOGLG00000002329, EPlOGLG00000002332, EPlOGLG00000002333, EPlOGLG00000002340, EPlOGLG00000002341, EPlOGLG00000002351, EPlOGLG00000002368, EPlOGLG00000002373, EPlOGLG00000002378, EPlOGLG00000002382, EPlOGLG00000002385, EPlOGLG00000002393, EPlOGLG00000002399, EPlOGLG00000002401, EPlOGLG00000002430, EPlOGLG00000002433, EPlOGLG00000002443,
EPlOGLG00000002471, EPlOGLG00000002477, EPlOGLG00000002478, EPlOGLG00000002480, EPlOGLG00000002483, EPlOGLG00000002489, EPlOGLG00000002491, EPlOGLG00000002494, EPlOGLG00000002496, EPlOGLG00000002499, EPlOGLG00000002503, EPlOGLG00000002504, EPlOGLG00000002510, EPlOGLG00000002511, EPlOGLG00000002514, EPlOGLG00000002516, EPlOGLG00000002519, EPlOGLG00000002520, EPlOGLG00000002521, EPlOGLG00000002524, EPlOGLG00000002525, EPlOGLG00000002526, EPlOGLG00000002528, EPlOGLG00000002529, EPlOGLG00000002530,
EPlOGLG00000002531, EPlOGLG00000002548, EPlOGLG00000002553, EPlOGLG00000002555, EPlOGLG00000002558, EPlOGLG00000002570, EPlOGLG00000002584, EPlOGLG00000002585, EPlOGLG00000002586, EPlOGLG00000002600, EPlOGLG00000002604, EPlOGLG00000002624, EPlOGLG00000002636, EPlOGLG00000002667, EPlOGLG00000002684, EPlOGLG00000002685, EPlOGLG00000002692, EPlOGLG00000002696, EPlOGLG00000002700, EPlOGLG00000002714, EPlOGLG00000002722, EPlOGLG00000002728, EPlOGLG00000002768, EPlOGLG00000002773, EPlOGLG00000002782,
EPlOGLG00000002789, EPlOGLG00000002803, EPlOGLG00000002831, EPlOGLG00000002837, EPlOGLG00000002850, EPlOGLG00000002896, EPlOGLG00000002902, EPlOGLG00000002906, EPlOGLG00000002907, EPlOGLG00000002908, EPlOGLG00000002909, EPlOGLG00000002911, EPlOGLG00000002917, EPlOGLG00000002929, EPlOGLG00000002955, EPlOGLG00000002964, EPlOGLG00000002979, EPlOGLG00000003009, EPlOGLG00000003015, EPlOGLG00000003057, EPlOGLG00000003059, EPlOGLG00000003064, EPlOGLG00000003080, EPlOGLG00000003082, EPlOGLG00000003088,
EPlOGLG00000003090, EPlOGLG00000003093, EPlOGLG00000003098, EPlOGLG00000003102, EPlOGLG00000003103, EPlOGLG00000003104, EPlOGLG00000003105, EPlOGLG00000003108, EPlOGLG00000003114, EPlOGLG00000003115, EPlOGLG00000003123, EPlOGLG00000003131, EPlOGLG00000003138, EPlOGLG00000003139, EPlOGLG00000003143, EPlOGLG00000003146, EPlOGLG00000003148, EPlOGLG00000003149, EPlOGLG00000003152, EPlOGLG00000003156, EPlOGLG00000003160, EPlOGLG00000003161, EPlOGLG00000003163, EPlOGLG00000003164, EPlOGLG00000003170,
EPlOGLG00000003173, EPlOGLG00000003175, EPlOGLG00000003176, EPlOGLG00000003179, EPlOGLG00000003181, EPlOGLG00000003182, EPlOGLG00000003246, EPlOGLG00000003278, EPlOGLG00000003282, EPlOGLG00000003307, EPlOGLG00000003339, EPlOGLG00000003403, EPlOGLG00000003424, EPlOGLG00000003428, EPlOGLG00000003482, EPlOGLG00000003495, EPlOGLG00000003505, EPlOGLG00000003513, EPlOGLG00000003533, EPlOGLG00000003550, EPlOGLG00000003553, EPlOGLG00000003566, EPlOGLG00000003595, EPlOGLG00000003607, EPlOGLG00000003617,
EPlOGLG00000003618, EPlOGLG00000003623, EPlOGLG00000003634, EPlOGLG00000003646, EPlOGLG00000003662, EPlOGLG00000003673, EPlOGLG00000003695, EPlOGLG00000003704, EPlOGLG00000003713, EPlOGLG00000003730, EPlOGLG00000003743, EPlOGLG00000003751, EPlOGLG00000003756, EPlOGLG00000003761, EPlOGLG00000003767, EPlOGLG00000003780, EPlOGLG00000003782, EPlOGLG00000003807, EPlOGLG00000003815, EPlOGLG00000003817, EPlOGLG00000003829, EPlOGLG00000003837, EPlOGLG00000003844, EPlOGLG00000003849, EPlOGLG00000003860,
EPlOGLG00000003861, EPlOGLG00000003865, EPlOGLG00000003870, EPlOGLG00000003871, EPlOGLG00000003881, EPlOGLG00000003897, EPlOGLG00000003898, EPlOGLG00000003904, EPlOGLG00000003913, EPlOGLG00000003914, EPlOGLG00000003920, EPlOGLG00000003924, EPlOGLG00000003944, EPlOGLG00000003945, EPlOGLG00000003948, EPlOGLG00000003972, EPlOGLG00000003974, EPlOGLG00000003985, EPlOGLG00000003990, EPlOGLG00000003994, EPlOGLG00000003995, EPlOGLG00000003998, EPlOGLG00000004002, EPlOGLG00000004006, EPlOGLG00000004008,
EPlOGLG00000004009, EPlOGLG00000004011, EPlOGLG00000004014, EPlOGLG00000004037, EPlOGLG00000004044, EPlOGLG00000004050, EPlOGLG00000004055, EPlOGLG00000004057, EPlOGLG00000004061, EPlOGLG00000004065, EPlOGLG00000004066, EPlOGLG00000004077, EPlOGLG00000004082, EPlOGLG00000004083, EPlOGLG00000004092, EPlOGLG00000004094, EPlOGLG00000004097, EPlOGLG00000004098, EPlOGLG00000004103, EPlOGLG00000004111, EPlOGLG00000004116, EPlOGLG00000004126, EPlOGLG00000004143, EPlOGLG00000004153, EPlOGLG00000004163,
EPlOGLG00000004170, EPlOGLG00000004171, EPlOGLG00000004177, EPlOGLG00000004184, EPlOGLG00000004187, EPlOGLG00000004203, EPlOGLG00000004208, EPlOGLG00000004209, EPlOGLG00000004225, EPlOGLG00000004242, EPlOGLG00000004256, EPlOGLG00000004257, EPlOGLG00000004275, EPlOGLG00000004280, EPlOGLG00000004282, EPlOGLG00000004289, EPlOGLG00000004292, EPlOGLG00000004293, EPlOGLG00000004295, EPlOGLG00000004322, EPlOGLG00000004324, EPlOGLG00000004339, EPlOGLG00000004344, EPlOGLG00000004347, EPlOGLG00000004358,
EPlOGLG00000004359, EPlOGLG00000004367, EPlOGLG00000004369, EPlOGLG00000004381, EPlOGLG00000004388, EPlOGLG00000004398, EPlOGLG00000004409, EPlOGLG00000004421, EPlOGLG00000004433, EPlOGLG00000004434, EPlOGLG00000004435, EPlOGLG00000004436, EPlOGLG00000004437, EPlOGLG00000004438, EPlOGLG00000004439, EPlOGLG00000004441, EPlOGLG00000004442, EPlOGLG00000004443, EPlOGLG00000004444, EPlOGLG00000004449, EPlOGLG00000004450, EPlOGLG00000004454, EPlOGLG00000004455, EPlOGLG00000004456, EPlOGLG00000004457,
EPlOGLG00000004460, EPlOGLG00000004461, EPlOGLG00000004462, EPlOGLG00000004463, EPlOGLG00000004464, EPlOGLG00000004466, EPlOGLG00000004467, EPlOGLG00000004470, EPlOGLG00000004477, EPlOGLG00000004516, EPlOGLG00000004539, EPlOGLG00000004541, EPlOGLG00000004545, EPlOGLG00000004546, EPlOGLG00000004550, EPlOGLG00000004558, EPlOGLG00000004567, EPlOGLG00000004568, EPlOGLG00000004581, EPlOGLG00000004582, EPlOGLG00000004598, EPlOGLG00000004610, EPlOGLG00000004620, EPlOGLG00000004625, EPlOGLG00000004630,
EPlOGLG00000004652, EPlOGLG00000004659, EPlOGLG00000004681, EPlOGLG00000004690, EPlOGLG00000004708, EPlOGLG00000004716, EPlOGLG00000004717, EPlOGLG00000004765, EPlOGLG00000004770, EPlOGLG00000004836, EPlOGLG00000004837, EPlOGLG00000004841, EPlOGLG00000004846, EPlOGLG00000004877, EPlOGLG00000004890, EPlOGLG00000004901, EPlOGLG00000004914, EPlOGLG00000004934, EPlOGLG00000004941, EPlOGLG00000004952, EPlOGLG00000004966, EPlOGLG00000004968, EPlOGLG00000004974, EPlOGLG00000004979, EPlOGLG00000004982,
EPlOGLG00000004992, EPlOGLG00000005003, EPlOGLG00000005006, EPlOGLG00000005010, EPlOGLG00000005041, EPlOGLG00000005045, EPlOGLG00000005068, EPlOGLG00000005098, EPlOGLG00000005099, EPlOGLG00000005102, EPlOGLG00000005117, EPlOGLG00000005119, EPlOGLG00000005141, EPlOGLG00000005159, EPlOGLG00000005177, EPlOGLG00000005178, EPlOGLG00000005196, EPlOGLG00000005232, EPlOGLG00000005236, EPlOGLG00000005248, EPlOGLG00000005281, EPlOGLG00000005287, EPlOGLG00000005303, EPlOGLG00000005309, EPlOGLG00000005316,
EPlOGLG00000005324, EPlOGLG00000005336, EPlOGLG00000005368, EPlOGLG00000005390, EPlOGLG00000005410, EPlOGLG00000005420, EPlOGLG00000005462, EPlOGLG00000005464, EPlOGLG00000005531, EPlOGLG00000005546, EPlOGLG00000005576, EPlOGLG00000005584, EPlOGLG00000005592, EPlOGLG00000005597, EPlOGLG00000005604, EPlOGLG00000005605, EPlOGLG00000005616, EPlOGLG00000005643, EPlOGLG00000005651, EPlOGLG00000005672, EPlOGLG00000005676, EPlOGLG00000005678, EPlOGLG00000005718, EPlOGLG00000005721, EPlOGLG00000005737,
EPlOGLG00000005748, EPlOGLG00000005766, EPlOGLG00000005777, EPlOGLG00000005798, EPlOGLG00000005805, EPlOGLG00000005819, EPlOGLG00000005867, EPlOGLG00000005878, EPlOGLG00000005884, EPlOGLG00000005885, EPlOGLG00000005890, EPlOGLG00000005893, EPlOGLG00000005901, EPlOGLG00000005912, EPlOGLG00000005942, EPlOGLG00000005992, EPlOGLG00000006001, EPlOGLG00000006026, EPlOGLG00000006040, EPlOGLG00000006046, EPlOGLG00000006082, EPlOGLG00000006085, EPlOGLG00000006086, EPlOGLG00000006129, EPlOGLG00000006156,
EPlOGLG00000006181, EPlOGLG00000006210, EPlOGLG00000006215, EPlOGLG00000006247, EPlOGLG00000006253, EPlOGLG00000006279, EPlOGLG00000006297, EPlOGLG00000006319, EPlOGLG00000006324, EPlOGLG00000006339, EPlOGLG00000006352, EPlOGLG00000006377, EPlOGLG00000006379, EPlOGLG00000006383, EPlOGLG00000006388, EPlOGLG00000006400, EPlOGLG00000006444, EPlOGLG00000006446, EPlOGLG00000006448, EPlOGLG00000006457, EPlOGLG00000006469, EPlOGLG00000006478, EPlOGLG00000006491, EPlOGLG00000006518, EPlOGLG00000006532,
EPlOGLG00000006534, EPlOGLG00000006551, EPlOGLG00000006568, EPlOGLG00000006582, EPlOGLG00000006595, EPlOGLG00000006614, EPlOGLG00000006615, EPlOGLG00000006630, EPlOGLG00000006645, EPlOGLG00000006648, EPlOGLG00000006659, EPlOGLG00000006660, EPlOGLG00000006663, EPlOGLG00000006686, EPlOGLG00000006697, EPlOGLG00000006719, EPlOGLG00000006727, EPlOGLG00000006827, EPlOGLG00000006830, EPlOGLG00000006863, EPlOGLG00000006874, EPlOGLG00000006910, EPlOGLG00000006915, EPlOGLG00000006926, EPlOGLG00000006929,
EPlOGLG00000006932, EPlOGLG00000006933, EPlOGLG00000006946, EPlOGLG00000006947, EPlOGLG00000006961, EPlOGLG00000006981, EPlOGLG00000006987, EPlOGLG00000006988, EPlOGLG00000007005, EPlOGLG00000007078, EPlOGLG00000007093, EPlOGLG00000007113, EPlOGLG00000007140, EPlOGLG00000007152, EPlOGLG00000007157, EPlOGLG00000007186, EPlOGLG00000007217, EPlOGLG00000007218, EPlOGLG00000007236, EPlOGLG00000007243, EPlOGLG00000007244, EPlOGLG00000007245, EPlOGLG00000007257, EPlOGLG00000007281, EPlOGLG00000007282,
EPlOGLG00000007284, EPlOGLG00000007312, EPlOGLG00000007316, EPlOGLG00000007335, EPlOGLG00000007338, EPlOGLG00000007356, EPlOGLG00000007383, EPlOGLG00000007420, EPlOGLG00000007429, EPlOGLG00000007433, EPlOGLG00000007456, EPlOGLG00000007459, EPlOGLG00000007460, EPlOGLG00000007464, EPlOGLG00000007492, EPlOGLG00000007506, EPlOGLG00000007509, EPlOGLG00000007517, EPlOGLG00000007525, EPlOGLG00000007531, EPlOGLG00000007539, EPlOGLG00000007559, EPlOGLG00000007568, EPlOGLG00000007602, EPlOGLG00000007603,
EPlOGLG00000007614, EPlOGLG00000007616, EPlOGLG00000007621, EPlOGLG00000007640, EPlOGLG00000007649, EPlOGLG00000007651, EPlOGLG00000007679, EPlOGLG00000007694, EPlOGLG00000007699, EPlOGLG00000007712, EPlOGLG00000007732, EPlOGLG00000007736, EPlOGLG00000007753, EPlOGLG00000007757, EPlOGLG00000007770, EPlOGLG00000007789, EPlOGLG00000007813, EPlOGLG00000007820, EPlOGLG00000007821, EPlOGLG00000007835, EPlOGLG00000007841, EPlOGLG00000007845, EPlOGLG00000007846, EPlOGLG00000007853, EPlOGLG00000007878,
EPlOGLG00000007880, EPlOGLG00000007892, EPlOGLG00000007899, EPlOGLG00000007902, EPlOGLG00000007908, EPlOGLG00000007911, EPlOGLG00000007919, EPlOGLG00000007933, EPlOGLG00000007936, EPlOGLG00000007946, EPlOGLG00000007951, EPlOGLG00000007953, EPlOGLG00000007996, EPlOGLG00000008001, EPlOGLG00000008010, EPlOGLG00000008030, EPlOGLG00000008036, EPlOGLG00000008061, EPlOGLG00000008063, EPlOGLG00000008074, EPlOGLG00000008084, EPlOGLG00000008085, EPlOGLG00000008087, EPlOGLG00000008094, EPlOGLG00000008096,
EPlOGLG00000008099, EPlOGLG00000008100, EPlOGLG00000008105, EPlOGLG00000008125, EPlOGLG00000008147, EPlOGLG00000008150, EPlOGLG00000008165, EPlOGLG00000008176, EPlOGLG00000008198, EPlOGLG00000008247, EPlOGLG00000008253, EPlOGLG00000008257, EPlOGLG00000008272, EPlOGLG00000008293, EPlOGLG00000008317, EPlOGLG00000008320, EPlOGLG00000008329, EPlOGLG00000008338, EPlOGLG00000008344, EPlOGLG00000008369, EPlOGLG00000008392, EPlOGLG00000008393, EPlOGLG00000008394, EPlOGLG00000008396, EPlOGLG00000008410,
EPlOGLG00000008416, EPlOGLG00000008421, EPlOGLG00000008457, EPlOGLG00000008469, EPlOGLG00000008471, EPlOGLG00000008473, EPlOGLG00000008479, EPlOGLG00000008480, EPlOGLG00000008487, EPlOGLG00000008500, EPlOGLG00000008516, EPlOGLG00000008519, EPlOGLG00000008533, EPlOGLG00000008535, EPlOGLG00000008539, EPlOGLG00000008540, EPlOGLG00000008541, EPlOGLG00000008542, EPlOGLG00000008548, EPlOGLG00000008576, EPlOGLG00000008584, EPlOGLG00000008592, EPlOGLG00000008605, EPlOGLG00000008608, EPlOGLG00000008609,
EPlOGLG00000008621, EPlOGLG00000008628, EPlOGLG00000008637, EPlOGLG00000008643, EPlOGLG00000008646, EPlOGLG00000008719, EPlOGLG00000008720, EPlOGLG00000008728, EPlOGLG00000008741, EPlOGLG00000008792, EPlOGLG00000008794, EPlOGLG00000008811, EPlOGLG00000008822, EPlOGLG00000008836, EPlOGLG00000008842, EPlOGLG00000008845, EPlOGLG00000008858, EPlOGLG00000008866, EPlOGLG00000008870, EPlOGLG00000008897, EPlOGLG00000008901, EPlOGLG00000008903, EPlOGLG00000008909, EPlOGLG00000008920, EPlOGLG00000008940,
EPlOGLG00000008945, EPlOGLG00000008957, EPlOGLG00000008977, EPlOGLG00000008982, EPlOGLG00000008990, EPlOGLG00000008991, EPlOGLG00000009004, EPlOGLG00000009007, EPlOGLG00000009026, EPlOGLG00000009032, EPlOGLG00000009036, EPlOGLG00000009040, EPlOGLG00000009044, EPlOGLG00000009046, EPlOGLG00000009059, EPlOGLG00000009070, EPlOGLG00000009080, EPlOGLG00000009092, EPlOGLG00000009093, EPlOGLG00000009103, EPlOGLG00000009119, EPlOGLG00000009125, EPlOGLG00000009151, EPlOGLG00000009153, EPlOGLG00000009165,
EPlOGLG00000009168, EPlOGLG00000009176, EPlOGLG00000009235, EPlOGLG00000009237, EPlOGLG00000009242, EPlOGLG00000009283, EPlOGLG00000009293, EPlOGLG00000009320, EPlOGLG00000009339, EPlOGLG00000009352, EPlOGLG00000009355, EPlOGLG00000009356, EPlOGLG00000009362, EPlOGLG00000009389, EPlOGLG00000009391, EPlOGLG00000009392, EPlOGLG00000009431, EPlOGLG00000009435, EPlOGLG00000009449, EPlOGLG00000009460, EPlOGLG00000009477, EPlOGLG00000009479, EPlOGLG00000009486, EPlOGLG00000009490, EPlOGLG00000009496,
EPlOGLG00000009499, EPlOGLG00000009500, EPlOGLG00000009510, EPlOGLG00000009528, EPlOGLG00000009536, EPlOGLG00000009537, EPlOGLG00000009571, EPlOGLG00000009584, EPlOGLG00000009585, EPlOGLG00000009602, EPlOGLG00000009605, EPlOGLG00000009618, EPlOGLG00000009647, EPlOGLG00000009655, EPlOGLG00000009674, EPlOGLG00000009698, EPlOGLG00000009719, EPlOGLG00000009758, EPlOGLG00000009768, EPlOGLG00000009776, EPlOGLG00000009785, EPlOGLG00000009806, EPlOGLG00000009808, EPlOGLG00000009814, EPlOGLG00000009843,
EPlOGLG00000009857, EPlOGLG00000009889, EPlOGLG00000009890, EPlOGLG00000009901, EPlOGLG00000009921, EPlOGLG00000009933, EPlOGLG00000009937, EPlOGLG00000009939, EPlOGLG00000009942, EPlOGLG00000009957, EPlOGLG00000010017, EPlOGLG00000010032, EPlOGLG00000010045, EPlOGLG00000010051, EPlOGLG00000010075, EPlOGLG00000010078, EPlOGLG00000010093, EPlOGLG00000010106, EPlOGLG00000010111, EPlOGLG00000010122, EPlOGLG00000010131, EPlOGLG00000010141, EPlOGLG00000010150, EPlOGLG00000010156, EPlOGLG00000010157,
EPlOGLG00000010159, EPlOGLG00000010200, EPlOGLG00000010223, EPlOGLG00000010225, EPlOGLG00000010258, EPlOGLG00000010261, EPlOGLG00000010266, EPlOGLG00000010268, EPlOGLG00000010271, EPlOGLG00000010273, EPlOGLG00000010276, EPlOGLG00000010279, EPlOGLG00000010284, EPlOGLG00000010286, EPlOGLG00000010287, EPlOGLG00000010296, EPlOGLG00000010305, EPlOGLG00000010327, EPlOGLG00000010336, EPlOGLG00000010367, EPlOGLG00000010373, EPlOGLG00000010384, EPlOGLG00000010410, EPlOGLG00000010411, EPlOGLG00000010426,
EPlOGLG00000010427, EPlOGLG00000010430, EPlOGLG00000010453, EPlOGLG00000010483, EPlOGLG00000010489, EPlOGLG00000010491, EPlOGLG00000010492, EPlOGLG00000010496, EPlOGLG00000010498, EPlOGLG00000010509, EPlOGLG00000010544, EPlOGLG00000010579, EPlOGLG00000010616, EPlOGLG00000010620, EPlOGLG00000010638, EPlOGLG00000010653, EPlOGLG00000010662, EPlOGLG00000010665, EPlOGLG00000010696, EPlOGLG00000010700, EPlOGLG00000010712, EPlOGLG00000010722, EPlOGLG00000010729, EPlOGLG00000010733, EPlOGLG00000010735,
EPlOGLG00000010752, EPlOGLG00000010760, EPlOGLG00000010762, EPlOGLG00000010767, EPlOGLG00000010773, EPlOGLG00000010774, EPlOGLG00000010792, EPlOGLG00000010824, EPlOGLG00000010861, EPlOGLG00000010912, EPlOGLG00000010915, EPlOGLG00000010916, EPlOGLG00000010920, EPlOGLG00000010943, EPlOGLG00000010980, EPlOGLG00000011006, EPlOGLG00000011012, EPlOGLG00000011028, EPlOGLG00000011065, EPlOGLG00000011073, EPlOGLG00000011087, EPlOGLG00000011104, EPlOGLG00000011118, EPlOGLG00000011124, EPlOGLG00000011133,
EPlOGLG00000011134, EPlOGLG00000011135, EPlOGLG00000011171, EPlOGLG00000011208, EPlOGLG00000011213, EPlOGLG00000011224, EPlOGLG00000011227, EPlOGLG00000011243, EPlOGLG00000011245, EPlOGLG00000011247, EPlOGLG00000011254, EPlOGLG00000011272, EPlOGLG00000011276, EPlOGLG00000011282, EPlOGLG00000011283, EPlOGLG00000011307, EPlOGLG00000011309, EPlOGLG00000011325, EPlOGLG00000011326, EPlOGLG00000011331, EPlOGLG00000011332, EPlOGLG00000011348, EPlOGLG00000011360, EPlOGLG00000011372, EPlOGLG00000011374,
EPlOGLG00000011398, EPlOGLG00000011414, EPlOGLG00000011417, EPlOGLG00000011420, EPlOGLG00000011441, EPlOGLG00000011444, EPlOGLG00000011452, EPlOGLG00000011462, EPlOGLG00000011475, EPlOGLG00000011480, EPlOGLG00000011484, EPlOGLG00000011492, EPlOGLG00000011502, EPlOGLG00000011508, EPlOGLG00000011513, EPlOGLG00000011524, EPlOGLG00000011577, EPlOGLG00000011597, EPlOGLG00000011606, EPlOGLG00000011619, EPlOGLG00000011639, EPlOGLG00000011643, EPlOGLG00000011651, EPlOGLG00000011662, EPlOGLG00000011667,
EPlOGLG00000011673, EPlOGLG00000011689, EPlOGLG00000011701, EPlOGLG00000011708, EPlOGLG00000011762, EPlOGLG00000011772, EPlOGLG00000011791, EPlOGLG00000011812, EPlOGLG00000011875, EPlOGLG00000011878, EPlOGLG00000011883, EPlOGLG00000011885, EPlOGLG00000011893, EPlOGLG00000011895, EPlOGLG00000011923, EPlOGLG00000011937, EPlOGLG00000011941, EPlOGLG00000011944, EPlOGLG00000011945, EPlOGLG00000011948, EPlOGLG00000011970, EPlOGLG00000011974, EPlOGLG00000012002, EPlOGLG00000012007, EPlOGLG00000012025,
EPlOGLG00000012026, EPlOGLG00000012028, EPlOGLG00000012031, EPlOGLG00000012032, EPlOGLG00000012062, EPlOGLG00000012071, EPlOGLG00000012072, EPlOGLG00000012075, EPlOGLG00000012089, EPlOGLG00000012090, EPlOGLG00000012092, EPlOGLG00000012105, EPlOGLG00000012106, EPlOGLG00000012142, EPlOGLG00000012152, EPlOGLG00000012167, EPlOGLG00000012192, EPlOGLG00000012194, EPlOGLG00000012198, EPlOGLG00000012207, EPlOGLG00000012215, EPlOGLG00000012257, EPlOGLG00000012260, EPlOGLG00000012284, EPlOGLG00000012286,
EPlOGLG00000012290, EPlOGLG00000012315, EPlOGLG00000012318, EPlOGLG00000012323, EPlOGLG00000012336, EPlOGLG00000012340, EPlOGLG00000012353, EPlOGLG00000012384, EPlOGLG00000012395, EPlOGLG00000012405, EPlOGLG00000012416, EPlOGLG00000012424, EPlOGLG00000012449, EPlOGLG00000012456, EPlOGLG00000012470, EPlOGLG00000012471, EPlOGLG00000012480, EPlOGLG00000012481, EPlOGLG00000012485, EPlOGLG00000012498, EPlOGLG00000012531, EPlOGLG00000012533, EPlOGLG00000012546, EPlOGLG00000012593, EPlOGLG00000012600,
EPlOGLG00000012610, EPlOGLG00000012616, EPlOGLG00000012625, EPlOGLG00000012628, EPlOGLG00000012631, EPlOGLG00000012650, EPlOGLG00000012653, EPlOGLG00000012662, EPlOGLG00000012681, EPlOGLG00000012687, EPlOGLG00000012706, EPlOGLG00000012734, EPlOGLG00000012741, EPlOGLG00000012779, EPlOGLG00000012793, EPlOGLG00000012800, EPlOGLG00000012807, EPlOGLG00000012828, EPlOGLG00000012831, EPlOGLG00000012833, EPlOGLG00000012867, EPlOGLG00000012875, EPlOGLG00000012893, EPlOGLG00000012894, EPlOGLG00000012900,
EPlOGLG00000012905, EPlOGLG00000012913, EPlOGLG00000012929, EPlOGLG00000012930, EPlOGLG00000012933, EPlOGLG00000012935, EPlOGLG00000012936, EPlOGLG00000012971, EPlOGLG00000012976, EPlOGLG00000012997, EPlOGLG00000013002, EPlOGLG00000013026, EPlOGLG00000013050, EPlOGLG00000013051, EPlOGLG00000013061, EPlOGLG00000013066, EPlOGLG00000013103, EPlOGLG00000013115, EPlOGLG00000013123, EPlOGLG00000013133, EPlOGLG00000013157, EPlOGLG00000013167, EPlOGLG00000013179, EPlOGLG00000013180, EPlOGLG00000013197

Regulon: ORGLA04G0165700 targets
